Predicted complex MIEF1-WDFY2
Organism: Homo sapiens
Complex Portal accession: CPX-11541

Components:
- WDFY2 (WD repeat and FYVE domain-containing protein 2, UniProt Q96P53)
- MIEF1 (Mitochondrial dynamics protein MIEF1, UniProt Q9NQG6)

hu.MAP: huMAP3_06492.1
Evidence: machine learning method evidence used in automatic assertion (ECO:0008004)